# Oxidative phosphorylation - Erwinia sorbitola
KEGG pathway erwi00190
Organism: Erwinia sorbitola (Prokaryotes > Bacteria > Enterobacteria > Erwinia)
Genes are placed on KEGG's reference pathway by orthology. The organism may not use every step.
Class: Metabolism > Energy metabolism

Reactions:
Succinate + Quinone => Fumarate + Hydroquinone. Quinone + Succinate <=> Hydroquinone + Fumarate (R02164, EC 1.3.5.1). Catalysed by succinate dehydrogenase flavoprotein subunit: sdhA (GN242_14630); succinate dehydrogenase iron-sulfur subunit: sdhB (GN242_14625); succinate dehydrogenase cytochrome b subunit: sdhC (GN242_14640); succinate dehydrogenase membrane anchor subunit: sdhD (GN242_14635); succinate dehydrogenase flavoprotein subunit: frdA (GN242_18825); succinate dehydrogenase iron-sulfur subunit: GN242_18830; succinate dehydrogenase subunit C: frdC (GN242_18835); succinate dehydrogenase subunit D: frdD (GN242_18840).
Ubiquinone + NADH + H+ => Ubiquinol + NAD+. Ubiquinone + NADH + H+ + 4 H+ <=> Ubiquinol + NAD+ + 4 H+ (R11945, EC 7.1.1.2). Catalysed by NADH-quinone oxidoreductase subunit E: nuoE (GN242_06390); NADH-quinone oxidoreductase subunit F: nuoF (GN242_06395); NADH-quinone oxidoreductase subunit G: nuoG (GN242_06400); NADH-quinone oxidoreductase subunit H: nuoH (GN242_06405); NADH-quinone oxidoreductase subunit I: nuoI (GN242_06410); NADH-quinone oxidoreductase subunit J: nuoJ (GN242_06415); NADH-quinone oxidoreductase subunit K: nuoK (GN242_06420); NADH-quinone oxidoreductase subunit L: nuoL (GN242_06425); NADH-quinone oxidoreductase subunit M: nuoM (GN242_06430); NADH-quinone oxidoreductase subunit N: nuoN (GN242_06435); NADH-quinone oxidoreductase subunit C/D: nuoC (GN242_06385).

Other genes on the map:
GN242_06375: NADH-quinone oxidoreductase subunit
GN242_06380: NADH-quinone oxidoreductase subunit
GN242_00990: NAD(P)/FAD-dependent oxidoreductase [K03885; EC 1.6.5.9]
GN242_12530: FAD-dependent oxidoreductase [K03885; EC 1.6.5.9]
cyoE (GN242_16225): protoheme IX farnesyltransferase [K02257; EC 2.5.1.141]
GN242_16220: cytochrome o ubiquinol oxidase subunit IV [K02300]
GN242_16215: cytochrome o ubiquinol oxidase subunit III [K02299]
GN242_16210: cytochrome o ubiquinol oxidase subunit I [K02298; EC 7.1.1.3]
GN242_16205: cytochrome o ubiquinol oxidase subunit II [K02297; EC 7.1.1.3]
cydA (GN242_14600): cytochrome ubiquinol oxidase subunit I [K00425; EC 7.1.1.7]
GN242_15020: cytochrome ubiquinol oxidase subunit I [K00425; EC 7.1.1.7]
GN242_14595: cytochrome d ubiquinol oxidase subunit II [K00426; EC 7.1.1.7]
cydB (GN242_15025): cytochrome d ubiquinol oxidase subunit II [K00426; EC 7.1.1.7]
cydX (GN242_14590): cytochrome bd-I oxidase subunit CydX [K00424; EC 7.1.1.7]
atpA (GN242_21225): F0F1 ATP synthase subunit alpha [K02111; EC 7.1.2.2, 7.2.2.1]
atpD (GN242_21235): F0F1 ATP synthase subunit beta [K02112; EC 7.1.2.2, 7.2.2.1]
atpG (GN242_21230): F0F1 ATP synthase subunit gamma [K02115]
atpH (GN242_21220): F0F1 ATP synthase subunit delta [K02113]
atpC (GN242_21240): F0F1 ATP synthase subunit epsilon [K02114]
atpB (GN242_21205): F0F1 ATP synthase subunit [K02108]
atpF (GN242_21215): F0F1 ATP synthase subunit [K02109]
atpE (GN242_21210): F0F1 ATP synthase subunit [K02110]

Modules complete in this genome:
Fumarate reductase, prokaryotes (M00150)
Cytochrome bd ubiquinol oxidase (M00153)
NADH:quinone oxidoreductase, prokaryotes (M00144)
Succinate dehydrogenase, prokaryotes (M00149)
Cytochrome o ubiquinol oxidase (M00417)
F-type ATPase, prokaryotes and chloroplasts (M00157)
